Organism: Coniochaeta ligniaria NRRL 30616. Proteins placed by automatic annotation (unreviewed entries).

Sub-pathway: L-histidine from 5-phospho-alpha-D-ribose 1-diphosphate
Step 1 of 9: ATP phosphoribosyltransferase (EC 2.4.2.17). Genes: CONLIGDRAFT_30431 (A0A1J7JZN9)
  1-(5-phospho-beta-D-ribosyl)-ATP + diphosphate = 5-phospho-alpha-D-ribose 1-diphosphate + ATP [RHEA:18473]
Step 3 of 9: phosphoribosyl-AMP cyclohydrolase (EC 3.5.4.19); phosphoribosyl-ATP diphosphatase (EC 3.6.1.31); histidinol dehydrogenase (EC 1.1.1.23). Genes: CONLIGDRAFT_638475 (A0A1J7I435)
  1-(5-phospho-beta-D-ribosyl)-5'-AMP + H2O = 1-(5-phospho-beta-D-ribosyl)-5-[(5-phospho-beta-D-ribosylamino)methylideneamino]imidazole-4-carboxamide [RHEA:20049]
  1-(5-phospho-beta-D-ribosyl)-ATP + H2O = 1-(5-phospho-beta-D-ribosyl)-5'-AMP + diphosphate + H(+) [RHEA:22828]
  L-histidinol + 2 NAD(+) + H2O = L-histidine + 2 NADH + 3 H(+) [RHEA:20641]
Step 4 of 9: 1-(5-phosphoribosyl)-5-[(5-phosphoribosylamino)methylideneamino]imidazole-4-carboxamide isomerase (EC 5.3.1.16). Genes: CONLIGDRAFT_591677 (A0A1J7K1G7)
  1-(5-phospho-beta-D-ribosyl)-5-[(5-phospho-beta-D-ribosylamino)methylideneamino]imidazole-4-carboxamide = 5-[(5-phospho-1-deoxy-D-ribulos-1-ylimino)methylamino]-1-(5-phospho-beta-D-ribosyl)imidazole-4-carboxamide [RHEA:15469]
Step 5 of 9: imidazole glycerol-phosphate synthase (EC 4.3.2.10); glutaminase (EC 3.5.1.2). Genes: CONLIGDRAFT_585576 (A0A1J7J7N8)
  5-[(5-phospho-1-deoxy-D-ribulos-1-ylimino)methylamino]-1-(5-phospho-beta-D-ribosyl)imidazole-4-carboxamide + L-glutamine = D-erythro-1-(imidazol-4-yl)glycerol 3-phosphate + 5-amino-1-(5-phospho-beta-D-ribosyl)imidazole-4-carboxamide + L-glutamate + H(+) [RHEA:24793]
  L-glutamine + H2O = L-glutamate + NH4(+) [RHEA:15889]
Step 6 of 9: imidazoleglycerol-phosphate dehydratase (EC 4.2.1.19). Genes: CONLIGDRAFT_631851 (A0A1J7JPU7)
  D-erythro-1-(imidazol-4-yl)glycerol 3-phosphate = 3-(imidazol-4-yl)-2-oxopropyl phosphate + H2O [RHEA:11040]
Step 8 of 9: histidinol-phosphatase (EC 3.1.3.15). Genes: CONLIGDRAFT_379546 (A0A1J7IM06)
  L-histidinol phosphate + H2O = L-histidinol + phosphate [RHEA:14465]
Step 9 of 9: histidinol dehydrogenase (EC 1.1.1.23). Genes: CONLIGDRAFT_519852 (A0A1J7IEK5)
  L-histidinol + 2 NAD(+) + H2O = L-histidine + 2 NADH + 3 H(+) [RHEA:20641]

Pathway: L-histidine biosynthesis (amino-acid biosynthesis) in Coniochaeta ligniaria NRRL 30616.
